A KEGG organism pathway
Organism: Citrobacter freundii CFNIH1 (Prokaryotes > Bacteria > Enterobacteria > Citrobacter)
Projected from a reference pathway through KEGG orthologs, so not all of it need apply to this organism.

## Reaction sequence 1
Step 1: GTP => 2,5-Diamino-6-(5-phospho-D-ribosylamino)pyrimidin-4(3H)-one. GTP + 4 H2O <=> Formate + 2,5-Diamino-6-(5-phospho-D-ribosylamino)pyrimidin-4(3H)-one + 2 Orthophosphate (R00425, EC 3.5.4.25). Catalysed by GTP cyclohydrolase II: ribA (CFNIH1_18850).
Step 2: 2,5-Diamino-6-(5-phospho-D-ribosylamino)pyrimidin-4(3H)-one => 5-Amino-6-(5'-phosphoribosylamino)uracil. 2,5-Diamino-6-(5-phospho-D-ribosylamino)pyrimidin-4(3H)-one + H2O <=> 5-Amino-6-(5'-phosphoribosylamino)uracil + Ammonia (R03459, EC 3.5.4.26). Catalysed by diaminohydroxyphosphoribosylaminopyrimidine deaminase / 5-amino-6-(5-phosphoribosylamino)uracil reductase: ribD (CFNIH1_12165).
Step 3: 5-Amino-6-(5'-phosphoribosylamino)uracil => 5-Amino-6-(5'-phospho-D-ribitylamino)uracil. 5-Amino-6-(5'-phospho-D-ribitylamino)uracil + NADP+ <=> 5-Amino-6-(5'-phosphoribosylamino)uracil + NADPH + H+ (R03458, EC 1.1.1.193). Catalysed by diaminohydroxyphosphoribosylaminopyrimidine deaminase / 5-amino-6-(5-phosphoribosylamino)uracil reductase: ribD.
Step 4: 5-Amino-6-(5'-phospho-D-ribitylamino)uracil => 5-Amino-6-(1-D-ribitylamino)uracil. 5-Amino-6-(5'-phospho-D-ribitylamino)uracil + H2O <=> 5-Amino-6-(1-D-ribitylamino)uracil + Orthophosphate (R07280, EC 3.1.3.104). Catalysed by FMN hydrolase / 5-amino-6-(5-phospho-D-ribitylamino)uracil phosphatase: CFNIH1_14345; FMN hydrolase / 5-amino-6-(5-phospho-D-ribitylamino)uracil phosphatase: CFNIH1_03785.
Step 5: New starting compound: D-Ribulose 5-phosphate => L-3,4-Dihydroxybutan-2-one 4-phosphate. D-Ribulose 5-phosphate <=> L-3,4-Dihydroxybutan-2-one 4-phosphate + Formate (R07281, EC 4.1.99.12). Catalysed by 3,4-dihydroxy 2-butanone 4-phosphate synthase: ribB (CFNIH1_02445).
Step 6: 5-Amino-6-(1-D-ribitylamino)uracil + L-3,4-Dihydroxybutan-2-one 4-phosphate => 6,7-Dimethyl-8-(D-ribityl)lumazine. 5-Amino-6-(1-D-ribitylamino)uracil + L-3,4-Dihydroxybutan-2-one 4-phosphate <=> 6,7-Dimethyl-8-(D-ribityl)lumazine + 2 H2O + Orthophosphate (R04457, EC 2.5.1.78). Catalysed by 6,7-dimethyl-8-ribityllumazine synthase: ribH (CFNIH1_12170).
Step 7: 6,7-Dimethyl-8-(D-ribityl)lumazine => Riboflavin. 2 6,7-Dimethyl-8-(D-ribityl)lumazine <=> Riboflavin + 5-Amino-6-(1-D-ribitylamino)uracil (R00066, EC 2.5.1.9). Catalysed by riboflavin synthase: CFNIH1_17135.
Step 8: Riboflavin => FMN. ATP + Riboflavin <=> ADP + FMN (R00549, EC 2.7.1.26). Catalysed by riboflavin kinase / FMN adenylyltransferase: CFNIH1_09825.
Step 9: FMN => FAD. ATP + FMN <=> Diphosphate + FAD (R00161, EC 2.7.7.2). Catalysed by riboflavin kinase / FMN adenylyltransferase: CFNIH1_09825.

## Further reactions
  FMN => Riboflavin. FMN + H2O <=> Riboflavin + Orthophosphate (R00548, EC 3.1.3.102, 3.1.3.2). Catalysed by acid phosphatase (class B): aphA (CFNIH1_07940); FMN hydrolase / 5-amino-6-(5-phospho-D-ribitylamino)uracil phosphatase: CFNIH1_14345; FMN hydrolase / 5-amino-6-(5-phospho-D-ribitylamino)uracil phosphatase: CFNIH1_03785.
  Riboflavin => Reduced riboflavin. Reduced riboflavin + NADP+ <=> Riboflavin + NADPH + H+ (R05707, EC 1.5.1.41). Catalysed by NAD(P)H-flavin reductase: fre (CFNIH1_03655).
  FMN => Reduced FMN. Reduced FMN + NAD+ <=> FMN + NADH + H+ (R05705, EC 1.5.1.41). Catalysed by NAD(P)H-flavin reductase: fre.
  Dimethylallyl phosphate + Reduced FMN => Prenylated FMNH2. Dimethylallyl phosphate + Reduced FMN <=> Prenylated FMNH2 + Orthophosphate (R11225, EC 2.5.1.129). Catalysed by flavin prenyltransferase: CFNIH1_00720, CFNIH1_01415, CFNIH1_23105.
  FMN => Reduced FMN. Reduced FMN + NADP+ <=> FMN + NADPH + H+ (R05706, EC 1.5.1.38). Catalysed by FMN reductase: CFNIH1_14755.
  Riboflavin => Reduced riboflavin. Reduced riboflavin + NAD+ <=> Riboflavin + NADH + H+ (R09750, EC 1.5.1.41). Catalysed by NAD(P)H-flavin reductase: fre.
  Dimethylallyl diphosphate => Dimethylallyl phosphate. Dimethylallyl diphosphate + H2O <=> Dimethylallyl phosphate + Orthophosphate (R12896, EC 3.6.1.-). Catalysed by ADP-ribose diphosphatase: nudF (CFNIH1_02410); phosphatase NudJ: CFNIH1_15805.
  Prenol => Dimethylallyl phosphate. Prenol + ATP <=> Dimethylallyl phosphate + ADP (R12897, EC 2.7.1.-). Catalysed by hydroxyethylthiazole kinase: CFNIH1_21815.

## Compounds on the reference map, across all species
FAD; GTP; FMN; D-Ribulose 5-phosphate; Dimethylallyl diphosphate; Riboflavin; Ribitol; Reduced riboflavin; 5-Amino-6-(5'-phosphoribosylamino)uracil; 2,5-Diamino-6-(5-phospho-D-ribosylamino)pyrimidin-4(3H)-one; FADH2; Prenol; Lumichrome; Reduced FMN; Dimethylbenzimidazole; 6,7-Dimethyl-8-(D-ribityl)lumazine; 5-Amino-6-(5'-phospho-D-ribitylamino)uracil; 5-Amino-6-(1-D-ribitylamino)uracil; 7-Hydroxy-6-methyl-8-ribityllumazine; L-3,4-Dihydroxybutan-2-one 4-phosphate; 2-Amino-5-formylamino-6-(5-phospho-D-ribosylamino)pyrimidin-4(3H)-one; 2,5-Diamino-6-(5-phospho-D-ribitylamino)pyrimidin-4(3H)-one; Dimethylallyl phosphate; Prenylated FMNH2

Name of this pathway: Riboflavin metabolism - Citrobacter freundii CFNIH1
KEGG pathway cfd00740
Class: Metabolism > Metabolism of cofactors and vitamins

## Modules complete in this genome
  Riboflavin biosynthesis, plants and bacteria, GTP => riboflavin/FMN/FAD (M00125)

## Related pathways
  Pentose phosphate pathway; Pentose and glucuronate interconversions; Purine metabolism; Porphyrin metabolism; Terpenoid backbone biosynthesis
